Carbohydrate-active enzymes of one genome, by CAZy family (locus or protein name [GenBank protein]).
Glycoside Hydrolases (GH) in 71 proteins; GlycosylTransferases (GT) in 53 proteins; Polysaccharide Lyases (PL) in 1 proteins; Carbohydrate Esterases (CE) in 8 proteins; Auxiliary Activitys (AA) in 3 proteins; Carbohydrate-Binding Modules (CBM) in 39 proteins

GH3 (2): B6264_29015 [ARF82378.1]; B6264_07365 [ARF78759.1]
GH3+CBM13+CBM13 (1): B6264_18255 [ARF80590.1]
GH4 (1): B6264_04805 [ARF78326.1]
GH5 (2): B6264_29585 [ARF82471.1]; B6264_05235 [ARF78402.1]
GH6 (1): B6264_16175 [ARF80243.1]
GH10+CBM13+GH62 (1): B6264_10500 [ARF79287.1]
GH13 (5): B6264_06750 [ARF78650.1]; B6264_06745 [ARF82671.1]; B6264_00365 [ARF77580.1]; B6264_19865 [ARF80864.1]; B6264_27455 [ARF82114.1]
GH13+CBM20 (1): B6264_18650 [ARF80656.1]
GH13+CBM41+CBM41+CBM48+GH13 (1): B6264_18640 [ARF80654.1]
GH15 (3): B6264_03600 [ARF82599.1]; B6264_24040 [ARF83036.1]; B6264_25550 [ARF81813.1]
GH16 (2): B6264_18620 [ARF80650.1]; B6264_29285 [ARF82423.1]
GH18+CBM16 (1): B6264_01750 [ARF77818.1]
GH18+CBM5 (2): B6264_18200 [ARF80581.1]; B6264_02465 [ARF77937.1]
GH19 (1): B6264_08920 [ARF79024.1]
GH20 (1): B6264_15675 [ARF80161.1]
GH23 (1): B6264_09925 [ARF82735.1]
GH26 (1): B6264_07435 [ARF78772.1]
GH27 (1): B6264_26150 [ARF81904.1]
GH27+CBM35 (1): B6264_24945 [ARF81712.1]
GH28 (1): B6264_10495 [ARF82749.1]
GH30+CBM13+CBM13 (1): B6264_03180 [ARF78052.1]
GH32 (1): B6264_25910 [ARF81865.1]
GH35 (1): B6264_03205 [ARF78056.1]
GH36 (1): B6264_22885 [ARF81374.1]
GH46 (1): B6264_21365 [ARF81117.1]
GH65 (1): B6264_10230 [ARF79241.1]
GH77 (1): B6264_04760 [ARF82627.1]
GH84+CBM32 (1): B6264_04765 [ARF82628.1]
GH113 (1): B6264_07420 [ARF78769.1]
GH114 (1): B6264_12200 [ARF79573.1]
GH135 (1): B6264_12205 [ARF79574.1]
GH176 (1): B6264_05555 [ARF82644.1]
GH178 (1): B6264_18300 [ARF80597.1]
GH183 (1): B6264_17335 [ARF80434.1]
GH184 (1): B6264_07875 [ARF78845.1]
GHnc (12): B6264_08220 [ARF78903.1]; B6264_28550 [ARF82299.1]; B6264_01950 [ARF77852.1]; B6264_28970 [ARF82371.1]; B6264_23490 [ARF81479.1]; B6264_28765 [ARF82336.1]; B6264_25525 [ARF83067.1]; B6264_24135 [ARF81582.1]; B6264_27805 [ARF82173.1]; B6264_27565 [ARF82132.1]; B6264_28785 [ARF82339.1]; B6264_02820 [ARF78001.1]
GHnc+CBM50 (4): B6264_08455 [ARF78944.1]; B6264_22720 [ARF81344.1]; B6264_00355 [ARF77578.1]; B6264_03495 [ARF78104.1]
GT1 (2): B6264_25295 [ARF81769.1]; B6264_15110 [ARF80068.1]
GT2 (16): B6264_27030 [ARF83091.1]; B6264_17145 [ARF82879.1]; B6264_23485 [ARF81478.1]; B6264_01300 [ARF77740.1]; B6264_23040 [ARF81402.1]; B6264_14825 [ARF80013.1]; B6264_14830 [ARF80014.1]; B6264_14320 [ARF79923.1]; B6264_14300 [ARF79919.1]; B6264_29235 [ARF82415.1]; B6264_07425 [ARF78770.1]; B6264_11645 [ARF82774.1]; B6264_15350 [ARF80110.1]; B6264_18625 [ARF80651.1]; B6264_16185 [ARF80244.1]; B6264_14330 [ARF79925.1]
GT4 (12): B6264_19000 [ARF80717.1]; B6264_27725 [ARF82159.1]; B6264_00095 [ARF77538.1]; B6264_03605 [ARF78122.1]; B6264_21640 [ARF81157.1]; B6264_18290 [ARF80595.1]; B6264_13185 [ARF82807.1]; B6264_12230 [ARF79579.1]; B6264_03925 [ARF78176.1]; B6264_07730 [ARF78820.1]; B6264_27730 [ARF82160.1]; B6264_03950 [ARF78181.1]
GT20 (1): B6264_09655 [ARF79149.1]
GT28 (3): B6264_26820 [ARF82015.1]; B6264_19220 [ARF80754.1]; B6264_29160 [ARF82401.1]
GT35 (1): B6264_06740 [ARF78649.1]
GT39 (2): B6264_08690 [ARF82707.1]; B6264_18215 [ARF80583.1]
GT51 (5): B6264_12650 [ARF79641.1]; B6264_11575 [ARF79470.1]; B6264_19335 [ARF80773.1]; B6264_15980 [ARF80210.1]; B6264_16270 [ARF80260.1]
GT81 (1): B6264_09650 [ARF79148.1]
GT87 (2): B6264_08750 (fragment) [ARF82709.1]; B6264_15765 [ARF80173.1]
GT119 (5): B6264_19215 [ARF80753.1]; B6264_17185 [ARF80409.1]; B6264_11345 [ARF79434.1]; B6264_08715 [ARF78987.1]; B6264_20005 [ARF82943.1]
GT121 (1): B6264_03940 [ARF78179.1]
GTnc (2): B6264_00580 [ARF77613.1]; B6264_15400 [ARF80119.1]
PL14 (1): B6264_22380 (fragment) [ARF83003.1]
CE1 (1): B6264_22860 [ARF81369.1]
CE3 (1): B6264_02825 [ARF78002.1]
CE4 (3): B6264_29150 [ARF82400.1]; B6264_19895 [ARF80870.1]; B6264_24385 [ARF83045.1]
CE9 (1): B6264_09685 [ARF79154.1]
CE14 (2): B6264_08320 [ARF82701.1]; B6264_07940 [ARF78856.1]
AA10 (3): B6264_13205 [ARF79733.1]; B6264_22190 [ARF81247.1]; B6264_21295 [ARF81103.1]
CBM5+GH19 (1): B6264_23270 [ARF81445.1]
CBM13 (13): B6264_10490 [ARF79286.1]; B6264_10420 [ARF79277.1]; B6264_29040 [ARF83137.1]; B6264_26530 [ARF81968.1]; B6264_00070 [ARF77533.1]; B6264_13705 [ARF82820.1]; B6264_19920 [ARF80875.1]; B6264_22630 [ARF81327.1]; B6264_23570 [ARF81494.1]; B6264_03450 [ARF78097.1]; B6264_03120 [ARF78042.1]; B6264_26815 [ARF82014.1]; B6264_02565 [ARF77955.1]
CBM13+GH74 (1): B6264_25475 [ARF81801.1]
CBM16 (1): B6264_01230 [ARF77727.1]
CBM16+GH18 (3): B6264_20450 [ARF80963.1]; B6264_16360 [ARF80273.1]; B6264_08235 [ARF78905.1]
CBM48+GH13 (4): B6264_19870 [ARF80865.1]; B6264_06725 [ARF78646.1]; B6264_06760 [ARF82672.1]; B6264_19860 [ARF80863.1]
CBM50+CBM50 (1): B6264_00845 [ARF77659.1]

Name of this entry: Kitasatospora aureofaciens DM-1.